Organism: Spiroplasma tabanidicola. Proteins placed by automatic annotation (unreviewed entries).

Sub-pathway: IMP from 5-formamido-1-(5-phospho-D-ribosyl)imidazole-4-carboxamide
Step 1 of 1: IMP cyclohydrolase (EC 3.5.4.10); phosphoribosylaminoimidazolecarboxamide formyltransferase (EC 2.1.2.3). Genes: purH (STABA_v1c09060, A0A6I6CBE3)
  IMP + H2O = 5-formamido-1-(5-phospho-D-ribosyl)imidazole-4-carboxamide [RHEA:18445]
  (6R)-10-formyltetrahydrofolate + 5-amino-1-(5-phospho-beta-D-ribosyl)imidazole-4-carboxamide = 5-formamido-1-(5-phospho-D-ribosyl)imidazole-4-carboxamide + (6S)-5,6,7,8-tetrahydrofolate [RHEA:22192]

Sub-pathway: N(1)-(5-phospho-D-ribosyl)glycinamide from 5-phospho-alpha-D-ribose 1-diphosphate
Step 1 of 2: amidophosphoribosyltransferase (EC 2.4.2.14). Genes: purF (STABA_v1c09090, A0A6I6CE60)
  5-phospho-beta-D-ribosylamine + L-glutamate + diphosphate = 5-phospho-alpha-D-ribose 1-diphosphate + L-glutamine + H2O [RHEA:14905]
Step 2 of 2: phosphoribosylamine--glycine ligase (EC 6.3.4.13). Genes: purD (STABA_v1c09050, A0A6I6C7R3)
  5-phospho-beta-D-ribosylamine + glycine + ATP = N(1)-(5-phospho-beta-D-ribosyl)glycinamide + ADP + phosphate + H(+) [RHEA:17453]

Sub-pathway: N(2)-formyl-N(1)-(5-phospho-D-ribosyl)glycinamide from N(1)-(5-phospho-D-ribosyl)glycinamide (10-formyl THF route)
Step 1 of 1: phosphoribosylglycinamide formyltransferase 1 (EC 2.1.2.2). Genes: purN (STABA_v1c09070, A0A6I6CDS0)
  N(1)-(5-phospho-beta-D-ribosyl)glycinamide + (6R)-10-formyltetrahydrofolate = N(2)-formyl-N(1)-(5-phospho-beta-D-ribosyl)glycinamide + (6S)-5,6,7,8-tetrahydrofolate + H(+) [RHEA:15053]

Sub-pathway: 5-amino-1-(5-phospho-D-ribosyl)imidazole from N(2)-formyl-N(1)-(5-phospho-D-ribosyl)glycinamide
Step 2 of 2: phosphoribosylformylglycinamidine cyclo-ligase (EC 6.3.3.1). Genes: purM (STABA_v1c09080, A0A6I6CJK0)
  2-formamido-N(1)-(5-O-phospho-beta-D-ribosyl)acetamidine + ATP = 5-amino-1-(5-phospho-beta-D-ribosyl)imidazole + ADP + phosphate + H(+) [RHEA:23032]

Sub-pathway: 5-amino-1-(5-phospho-D-ribosyl)imidazole-4-carboxylate from 5-amino-1-(5-phospho-D-ribosyl)imidazole (N5-CAIR route)
Step 2 of 2: 5-(carboxyamino)imidazole ribonucleotide mutase (EC 5.4.99.18). Genes: purE (STABA_v1c09130, A0A6I6CD86)
  5-carboxyamino-1-(5-phospho-D-ribosyl)imidazole + H(+) = 5-amino-1-(5-phospho-D-ribosyl)imidazole-4-carboxylate [RHEA:13193]

Sub-pathway: 5-amino-1-(5-phospho-D-ribosyl)imidazole-4-carboxamide from 5-amino-1-(5-phospho-D-ribosyl)imidazole-4-carboxylate
Step 1 of 2: phosphoribosylaminoimidazolesuccinocarboxamide synthase (EC 6.3.2.6). Genes: purC (STABA_v1c09100, A0A6I6CBD8)
  5-amino-1-(5-phospho-D-ribosyl)imidazole-4-carboxylate + L-aspartate + ATP = (2S)-2-[5-amino-1-(5-phospho-beta-D-ribosyl)imidazole-4-carboxamido]succinate + ADP + phosphate + 2 H(+) [RHEA:22628]
Step 2 of 2: adenylosuccinate lyase (EC 4.3.2.2). Genes: purB (STABA_v1c10990, A0A6I6CA67)
  N(6)-(1,2-dicarboxyethyl)-AMP = fumarate + AMP [RHEA:16853]
  (2S)-2-[5-amino-1-(5-phospho-beta-D-ribosyl)imidazole-4-carboxamido]succinate = 5-amino-1-(5-phospho-beta-D-ribosyl)imidazole-4-carboxamide + fumarate [RHEA:23920]

Pathway: IMP biosynthesis via de novo pathway (purine metabolism) in Spiroplasma tabanidicola.
